Pathway: Base excision repair - Aurantimicrobium photophilum
KEGG pathway aum03410
Organism: Aurantimicrobium photophilum (Prokaryotes > Bacteria > Actinomycetota > Aurantimicrobium)
Projected from a reference pathway through KEGG orthologs, so not all of it need apply to this organism.
Class: Genetic Information Processing > Replication and repair

Genes:
AURMO_00414: Uracil-DNA glycosylase [K03648; EC 3.2.2.27]
AURMO_00502: A/G-specific adenine glycosylase [K03575; EC 3.2.2.31]
AURMO_01158: Formamidopyrimidine-DNA glycosylase 1 [K10563; EC 3.2.2.23, 4.2.99.18]
AURMO_01056: Endonuclease 8 1 [K05522; EC 3.2.2.-, 4.2.99.18]
AURMO_01195: DNA-3-methyladenine glycosylase 1 [K01246; EC 3.2.2.20]
AURMO_01686: Exodeoxyribonuclease III [K01142; EC 3.1.11.2]
AURMO_00344: Exodeoxyribonuclease [K01142; EC 3.1.11.2]
AURMO_00837: DNA polymerase I [K02335; EC 2.7.7.7]
AURMO_01090: DNA ligase [K01972; EC 6.5.1.2]
